Pathway: Two-component system - Prosthecochloris aestuarii
KEGG pathway paa02020
Organism: Prosthecochloris aestuarii (Prokaryotes > Bacteria > Chlorobiota > Prosthecochloris)
Genes are placed on KEGG's reference pathway by orthology. The organism may not use every step.
Class: Environmental Information Processing > Signal transduction

Two-component signal transduction systems enable bacteria to sense, respond, and adapt to changes in their environment or in their intracellular state. Each two-component system consists of a sensor protein-histidine kinase (HK) and a response regulator (RR). In the prototypical two-component pathway, the sensor HK phosphorylates its own conserved His residue in response to a signal(s) in the environment. Subsequently, the phosphoryl group of HK is transferred onto a specific Asp residue on the RR. The activated RR can then effect changes in cellular physiology, often by regulating gene expression. Two-component pathways thus often enable cells to sense and respond to stimuli by inducing changes in transcription.

Interactions and regulation (reference wiring, genes placed by orthology)
Key: -> activation, -| inhibition, => induced expression, =| repressed expression, --- binding, -+- dissociation, ..> indirect effect, -/- lost interaction, ... state change.
Orthophosphate is linked to Paes_0770 [phoR] (relation type not given)
Paes_0770 [phoR] -> Paes_0769 [phoB] (phosphorylation)
Paes_0769 [phoB] => Paes_2225 [ALP]
CAI-1 is linked to Paes_0671 [cqsS]/Paes_2193 [cqsS] (relation type not given)

Genes
Paes_0770: multi-sensor signal transduction histidine kinase [K07636; EC 2.7.13.3]
Paes_0769: two component transcriptional regulator, winged helix family [K07657]
Paes_2225: Alkaline phosphatase [K01077; EC 3.1.3.1]
Paes_0943: phosphate binding protein [K02040]
Paes_1565: protease Do [K04771; EC 3.4.21.107]
Paes_0001: chromosomal replication initiator protein DnaA [K02313]
Paes_0970: HpcH/HpaI aldolase [K01644; EC 4.1.3.34]
Paes_2295: putative PAS/PAC sensor protein [K07675; EC 2.7.13.3]
Paes_0129: nitrogen regulatory protein P-II [K04751]
Paes_1521: glutamine synthetase catalytic region [K01915; EC 6.3.1.2]
Paes_1625: transcriptional regulator, NifA subfamily, Fis Family [K02584]
Paes_1176: RNA polymerase, sigma 54 subunit, RpoN [K03092]
Paes_0853: hydrogenase (NiFe) small subunit HydA [K06282; EC 1.12.99.6]
Paes_0854: nickel-dependent hydrogenase large subunit [K06281; EC 1.12.99.6]
Paes_0855: Ni/Fe-hydrogenase, b-type cytochrome subunit [K03620]
Paes_1214: response regulator receiver protein [K13589]
Paes_0671: multi-sensor hybrid histidine kinase [K10916; EC 2.7.13.3, 3.1.3.-]
Paes_2193: integral membrane sensor hybrid histidine kinase [K10916; EC 2.7.13.3, 3.1.3.-]
Paes_0394: TRAP dicarboxylate transporter-DctP subunit [K11688]
Paes_0392: Tripartite ATP-independent periplasmic transporter DctQ component [K11689]
Paes_0393: TRAP dicarboxylate transporter, DctM subunit [K11690]
Paes_1123: cytochrome c class I [K08738]
Paes_1663: cytochrome bd ubiquinol oxidase subunit I [K00425; EC 7.1.1.7]
Paes_1664: cytochrome d ubiquinol oxidase, subunit II [K00426; EC 7.1.1.7]
Paes_0242: outer membrane efflux protein [K12340]
Paes_0791: outer membrane efflux protein [K12340]
Paes_0814: outer membrane efflux protein [K12340]
Paes_0833: outer membrane efflux protein [K12340]
Paes_1145: outer membrane efflux protein [K12340]
Paes_1403: Outer membrane protein-like protein [K12340]
Paes_1482: outer membrane efflux protein [K12340]
Paes_1853: protein tyrosine phosphatase [K25307; EC 3.1.3.48]
